KBase model GCF_000695835.1: Pyruvate metabolism
Organism: Mycoplasmopsis californica
4 reactions and 1 gene.
The model file names no subsystems; reactions are grouped by the subsystem or pathway that their identifiers have in BiGG, VMH, KEGG or MetaCyc, so a group may be only a fragment of its pathway.

1. (S)-Lactate:ferricytochrome-c 2-oxidoreductase, EC 1.1.2.3
   2 Cytochrome c3+ + L-Lactate ⇌ Pyruvate + 2 H+ + 2 Cytochrome c2+  (cytosol)
   Genes: MCFN_RS01020

2. Pyruvate Oxidase (2)
   H2O + 1.5 O2 + Phosphate + Pyruvate + H+ → CO2 + 2 H2O2 + Acetylphosphate  (cytosol)

3. (S)-Malate:(acceptor) oxidoreductase, EC 1.1.5.4
   FAD + H+ + L-Malate → Oxaloacetate + FADH2  (cytosol)

4. phosphate:oxaloacetate carboxy-lyase (adding phosphate;phosphoenolpyruvate-forming), EC 4.1.1.31
   H2O + CO2 + Phosphoenolpyruvate → Phosphate + Oxaloacetate + H+  (cytosol)